NAD(+) biosynthesis in Tenacibaculum soleae

Class: Cofactor biosynthesis. Proteins placed by automatic annotation (unreviewed entries).

Sub-pathway: quinolinate from L-kynurenine
Step 1 of 3: kynurenine 3-monooxygenase (EC 1.14.13.9). Genes: kmo (BA195_12335, A0A1B9XWU8)
  L-kynurenine + NADPH + O2 + H(+) = 3-hydroxy-L-kynurenine + NADP(+) + H2O [RHEA:20545]
Step 2 of 3: kynureninase (EC 3.7.1.3). Genes: kynU (BA195_12330, A0A1B9XX60)
  3-hydroxy-L-kynurenine + H2O = 3-hydroxyanthranilate + L-alanine + H(+) [RHEA:25143]
  L-kynurenine + H2O = anthranilate + L-alanine + H(+) [RHEA:16813]
Step 3 of 3: 3-hydroxyanthranilate 3,4-dioxygenase (EC 1.13.11.6). Genes: nbaC (BA195_12370, A0A1B9XWR5)
  3-hydroxyanthranilate + O2 = (2Z,4Z)-2-amino-3-carboxymuconate 6-semialdehyde [RHEA:17953]

Sub-pathway: nicotinate D-ribonucleotide from quinolinate
Step 1 of 1: nicotinate-nucleotide diphosphorylase (carboxylating) (EC 2.4.2.19). Genes: BA195_06305 (A0A1B9Y3K8)
  nicotinate beta-D-ribonucleotide + CO2 + diphosphate = quinolinate + 5-phospho-alpha-D-ribose 1-diphosphate + 2 H(+) [RHEA:12733]

Sub-pathway: deamido-NAD(+) from nicotinate D-ribonucleotide
Step 1 of 1: nicotinate-nucleotide adenylyltransferase (EC 2.7.7.18). Genes: nadD (BA195_03855, A0A1B9Y2C1)
  nicotinate beta-D-ribonucleotide + ATP + H(+) = deamido-NAD(+) + diphosphate [RHEA:22860]

Sub-pathway: NAD(+) from deamido-NAD(+) (ammonia route)
Step 1 of 1: NAD(+) synthase (EC 6.3.1.5). Genes: BA195_04835 (A0A1B9Y2J8)
  deamido-NAD(+) + NH4(+) + ATP = AMP + diphosphate + NAD(+) + H(+) [RHEA:21188]
